# Atrazine degradation - Acinetobacter equi
KEGG pathway aei00791
Organism: Acinetobacter equi (Prokaryotes > Bacteria > other Gammaproteobacteria > Acinetobacter)
Genes are placed on KEGG's reference pathway by orthology. The organism may not use every step.
Only part of this genome's gene assignments is listed here.
Class: Metabolism > Xenobiotics biodegradation and metabolism

Reactions
  Urea => CO2. Urea + H2O <=> CO2 + 2 Ammonia (R00131, EC 3.5.1.5). Catalysed by urease subunit alpha: ureC (AOY20_08265); urease subunit beta: AOY20_08260; urease subunit gamma: ureA (AOY20_08255).
  Urea => HCO3-. Urea + 2 H2O <=> HCO3- + 2 Ammonia (R13420, EC 3.5.1.5). Catalysed by urease subunit alpha: ureC; urease subunit beta: AOY20_08260; urease subunit gamma: ureA.
